# Potri.003G046700 targets

Organism: Populus trichocarpa
Source: PlantRegMap
Method: promoter scan with the factor's binding motif, no further support

Genes with the motif in their promoter (493):
Potri.018G004300, Potri.004G193700, Potri.010G070200, Potri.008G002300, Potri.019G059600, Potri.006G165700, Potri.009G169800, Potri.007G132300, Potri.003G217300, Potri.002G187400, Potri.T110900, Potri.011G138600, Potri.002G235000, Potri.017G100900, Potri.006G049600, Potri.005G036800, Potri.002G108900, Potri.001G429300, Potri.005G028500, Potri.015G035600, Potri.003G165800, Potri.008G129800, Potri.014G099400, Potri.001G421000, Potri.008G096600,
Potri.003G092100, Potri.014G149800, Potri.004G183300, Potri.001G265100, Potri.016G104600, Potri.015G069400, Potri.010G212200, Potri.001G289400, Potri.015G023300, Potri.005G183400, Potri.013G054300, Potri.014G028900, Potri.004G080300, Potri.014G131500, Potri.008G033400, Potri.019G099200, Potri.006G137100, Potri.006G251900, Potri.010G205200, Potri.006G258200, Potri.014G041000, Potri.016G057400, Potri.008G136400, Potri.014G067900, Potri.002G098600,
Potri.004G174700, Potri.012G013700, Potri.009G169300, Potri.002G193900, Potri.007G128500, Potri.005G015800, Potri.016G039900, Potri.004G224600, Potri.014G193500, Potri.010G063900, Potri.008G214700, Potri.004G060600, Potri.012G140800, Potri.T101800, Potri.012G097300, Potri.009G159500, Potri.006G228400, Potri.004G113700, Potri.018G030500, Potri.006G220900, Potri.016G143700, Potri.005G146100, Potri.006G066000, Potri.008G140900, Potri.019G125900,
Potri.001G322400, Potri.018G019100, Potri.003G139900, Potri.009G033800, Potri.004G081600, Potri.002G086700, Potri.014G141500, Potri.006G273500, Potri.008G103400, Potri.011G107900, Potri.001G325100, Potri.013G015900, Potri.005G157400, Potri.004G219900, Potri.001G390400, Potri.001G375500, Potri.001G430700, Potri.011G028400, Potri.T117500, Potri.003G106300, Potri.016G010600, Potri.003G059600, Potri.008G141100, Potri.T061700, Potri.002G017000,
Potri.006G155300, Potri.008G163000, Potri.008G111400, Potri.015G044300, Potri.013G125400, Potri.010G175500, Potri.010G065000, Potri.011G093400, Potri.011G145100, Potri.009G035100, Potri.015G120300, Potri.016G106200, Potri.017G074000, Potri.001G366200, Potri.001G186000, Potri.005G109600, Potri.008G162900, Potri.003G070900, Potri.008G018000, Potri.018G029500, Potri.006G190300, Potri.016G143600, Potri.T132900, Potri.016G082800, Potri.010G229300,
Potri.004G118700, Potri.006G029900, Potri.009G107000, Potri.006G215900, Potri.006G039400, Potri.005G033300, Potri.001G364400, Potri.008G082700, Potri.005G235700, Potri.011G092100, Potri.001G315800, Potri.005G207300, Potri.T026900, Potri.005G189500, Potri.006G238200, Potri.016G020000, Potri.001G293200, Potri.001G335800, Potri.016G021300, Potri.009G092600, Potri.008G133000, Potri.001G058800, Potri.001G331400, Potri.005G107900, Potri.014G063100,
Potri.015G146000, Potri.001G268000, Potri.016G120000, Potri.017G059400, Potri.004G115700, Potri.010G091000, Potri.005G171100, Potri.001G148100, Potri.017G118800, Potri.006G101600, Potri.019G075000, Potri.003G202400, Potri.001G387600, Potri.002G131700, Potri.T075300, Potri.001G088100, Potri.006G037100, Potri.005G188200, Potri.001G302100, Potri.013G055000, Potri.002G093200, Potri.008G087900, Potri.010G100200, Potri.014G104600, Potri.001G107900,
Potri.016G053700, Potri.010G196500, Potri.007G022100, Potri.002G196000, Potri.003G106900, Potri.013G127700, Potri.T059000, Potri.006G099200, Potri.001G275800, Potri.001G181800, Potri.T025200, Potri.009G150000, Potri.018G082800, Potri.006G028600, Potri.011G045400, Potri.001G090900, Potri.012G083100, Potri.002G155300, Potri.004G103300, Potri.004G081300, Potri.015G028700, Potri.005G193100, Potri.008G200600, Potri.005G234400, Potri.005G259400,
Potri.019G021400, Potri.010G214500, Potri.002G176100, Potri.002G181100, Potri.013G100000, Potri.018G148100, Potri.T013500, Potri.005G072400, Potri.002G037900, Potri.002G180800, Potri.002G125800, Potri.006G060400, Potri.T070000, Potri.016G115300, Potri.003G161400, Potri.001G331300, Potri.001G100600, Potri.018G092300, Potri.008G148300, Potri.002G123900, Potri.010G094300, Potri.010G017900, Potri.002G159900, Potri.007G072200, Potri.006G048100,
Potri.016G103400, Potri.007G082000, Potri.009G154900, Potri.005G251100, Potri.015G060200, Potri.008G183800, Potri.010G117300, Potri.013G054500, Potri.001G088600, Potri.014G075900, Potri.010G165100, Potri.014G045100, Potri.004G169400, Potri.017G067500, Potri.017G131400, Potri.008G150000, Potri.018G050000, Potri.019G054900, Potri.015G133200, Potri.003G050700, Potri.017G005000, Potri.T001800, Potri.015G059000, Potri.003G066900, Potri.013G106200,
Potri.009G150100, Potri.005G245000, Potri.016G025500, Potri.009G122100, Potri.001G206900, Potri.004G096700, Potri.013G016700, Potri.003G011600, Potri.004G001800, Potri.009G075700, Potri.001G431400, Potri.010G084100, Potri.008G052500, Potri.012G006600, Potri.013G043400, Potri.012G024900, Potri.003G047500, Potri.008G085400, Potri.003G022800, Potri.012G083900, Potri.T128300, Potri.016G056800, Potri.017G042700, Potri.009G158000, Potri.016G052500,
Potri.009G084900, Potri.T055600, Potri.016G128800, Potri.016G099800, Potri.005G039500, Potri.014G160000, Potri.003G173200, Potri.010G099400, Potri.001G174400, Potri.007G027400, Potri.004G204900, Potri.015G100800, Potri.014G172700, Potri.014G175100, Potri.T115700, Potri.005G066400, Potri.001G165000, Potri.002G243100, Potri.014G086000, Potri.013G145500, Potri.001G391100, Potri.010G132800, Potri.008G103600, Potri.008G162500, Potri.001G213700,
Potri.013G083500, Potri.012G067100, Potri.013G016000, Potri.001G436100, Potri.001G431500, Potri.005G098600, Potri.010G113300, Potri.010G217900, Potri.001G221900, Potri.008G141000, Potri.008G163100, Potri.008G104900, Potri.010G019200, Potri.013G095200, Potri.T141400, Potri.T002500, Potri.006G232200, Potri.001G279300, Potri.005G028200, Potri.007G011900, Potri.004G167600, Potri.018G140100, Potri.015G076400, Potri.014G076400, Potri.008G089400,
Potri.014G088900, Potri.001G330000, Potri.014G154600, Potri.010G204600, Potri.012G071900, Potri.017G069000, Potri.003G072900, Potri.010G094500, Potri.002G237700, Potri.002G166400, Potri.004G084900, Potri.003G212500, Potri.013G031700, Potri.010G099500, Potri.002G029100, Potri.003G159200, Potri.007G114800, Potri.005G206400, Potri.005G148200, Potri.014G037300, Potri.001G234600, Potri.019G098600, Potri.010G129100, Potri.013G130500, Potri.001G044600,
Potri.001G258900, Potri.001G039200, Potri.009G149000, Potri.006G027700, Potri.004G069300, Potri.002G197900, Potri.006G210600, Potri.016G055800, Potri.002G176200, Potri.003G204000, Potri.001G310600, Potri.007G095300, Potri.018G013900, Potri.003G080200, Potri.008G033600, Potri.002G138700, Potri.015G119500, Potri.T052700, Potri.001G281400, Potri.001G278800, Potri.004G105000, Potri.006G095900, Potri.014G157800, Potri.007G011500, Potri.T022100,
Potri.001G374100, Potri.014G082700, Potri.003G130900, Potri.001G307500, Potri.T021800, Potri.015G100600, Potri.002G047700, Potri.013G118900, Potri.010G159500, Potri.002G086400, Potri.013G021500, Potri.T181600, Potri.001G098200, Potri.002G198000, Potri.016G115800, Potri.018G068800, Potri.011G054100, Potri.005G017200, Potri.002G166200, Potri.004G159700, Potri.013G158400, Potri.006G035100, Potri.005G187100, Potri.T056100, Potri.002G111700,
Potri.017G035000, Potri.017G057900, Potri.003G148700, Potri.005G057100, Potri.001G020900, Potri.015G050300, Potri.009G144000, Potri.001G288000, Potri.007G077500, Potri.001G054000, Potri.001G154500, Potri.001G225800, Potri.010G184200, Potri.008G083100, Potri.001G164000, Potri.008G219200, Potri.001G263400, Potri.002G044100, Potri.002G002500, Potri.008G215400, Potri.005G121700, Potri.007G125600, Potri.008G082600, Potri.005G250700, Potri.008G090200,
Potri.010G207500, Potri.017G050000, Potri.005G211000, Potri.018G092100, Potri.009G152300, Potri.017G131200, Potri.004G120700, Potri.003G108300, Potri.019G090500, Potri.001G325400, Potri.010G125700, Potri.002G085400, Potri.T139800, Potri.015G054900, Potri.005G009000, Potri.014G031600, Potri.T117600, Potri.003G007400, Potri.008G043100, Potri.009G044600, Potri.002G105900, Potri.T061300, Potri.009G115200, Potri.014G146700, Potri.002G001400,
Potri.005G241800, Potri.004G041300, Potri.009G123000, Potri.006G205600, Potri.016G015700, Potri.016G110800, Potri.008G197900, Potri.016G068900, Potri.009G043800, Potri.013G065100, Potri.015G015600, Potri.009G070300, Potri.006G090600, Potri.T055900, Potri.003G085300, Potri.016G046800, Potri.015G093800, Potri.013G117000, Potri.001G361600, Potri.014G142100, Potri.002G104200, Potri.007G125900, Potri.005G189600, Potri.012G061000, Potri.002G154500,
Potri.012G088400, Potri.002G060500, Potri.010G093200, Potri.017G131000, Potri.014G119300, Potri.001G196200, Potri.008G209700, Potri.012G055300, Potri.002G160700, Potri.018G021400, Potri.006G072500, Potri.001G016100, Potri.011G152200, Potri.009G082800, Potri.009G133500, Potri.014G138100, Potri.017G028300, Potri.010G048600
